MapMan bin: Cell cycle > interphase > DNA replication > elongation > DNA polymerase delta complex
Species: Chondrus crispus
Database: MapMan bin assignment (Mercator4 X4, Ensembl Plants 39)
Identifier: 13.2.2.3.2
Parent bin: Cell cycle > interphase > DNA replication > elongation
Child terms with annotated genes: Cell cycle > interphase > DNA replication > elongation > DNA polymerase delta complex > POLD1 component (1); Cell cycle > interphase > DNA replication > elongation > DNA polymerase delta complex > POLD2 component (1)

Cell cycle > interphase > DNA replication > elongation > DNA polymerase delta complex > POLD1 component (1):
CHC_T00007205001

Cell cycle > interphase > DNA replication > elongation > DNA polymerase delta complex > POLD2 component (1):
- CHC_T00008124001 (hypothetical protein)
